AGORA2 Lactobacillus suebicus DSM 5007 KCTC 3549: genome-scale metabolic model of Lactobacillus suebicus DSM 5007 KCTC 3549 (version 2.01)
AGORA2 reconstructs the metabolism of human-associated microbes: drafts from KBase/ModelSEED refined with the DEMETER pipeline (Heinken et al. 2023, PMID 36658342).

The model has 1854 reactions, 1611 metabolites and 667 genes. Metabolites by compartment: cytoplasm 1192, extracellular 419.
Reactions are grouped by the subsystem they have in other AGORA2 strains.

Subsystems (reactions, genes):
- Transport, extracellular: 429, 86
- Exchange/demand reaction: 429, 115
- Drug metabolism: 168, 3
- Glycerophospholipid metabolism: 150, 24
- Fatty acid synthesis: 102, 14
- Nucleotide interconversion: 51, 32
- Cell wall biosynthesis: 46, 21
- Glycolysis/gluconeogenesis: 26, 29
- Pyrimidine synthesis: 23, 18
- Valine, leucine, and isoleucine metabolism: 22, 12
- Pentose phosphate pathway: 22, 32
- Folate metabolism: 19, 12
- Methionine and cysteine metabolism: 18, 14
- Peptide metabolism: 18, 3
- Arginine and proline metabolism: 16, 20
- Starch and sucrose metabolism: 16, 10
- Pyruvate metabolism: 14, 19
- Glycine, serine, alanine, and threonine metabolism: 13, 16
- Citric acid cycle: 12, 6
- Aminosugar metabolism: 12, 12
- Histidine metabolism: 12, 13
- Purine synthesis: 11, 13
- Terpenoid backbone biosynthesis: 11, 3
- NAD metabolism: 11, 11
- Ubiquinone and other terpenoid-quinone biosynthesis: 10, 1
- Vitamin B2 metabolism: 10, 11
- Purine catabolism: 9, 9
- Pentose and glucuronate interconversions: 9, 16
- Phenylalanine metabolism: 9, 8
- Glyoxylate and dicarboxylate metabolism: 9, 4
- Butanoate metabolism: 8, 7
- CoA synthesis: 8, 11
- Tryptophan metabolism: 8, 7
- Vitamin B6 metabolism: 7, 7
- Alanine and aspartate metabolism: 7, 15
- Respiration: 7, 10
- Thiamine metabolism: 7, 9
- Vitamin B12 metabolism: 6, 0
- Pyrimidine catabolism: 6, 4
- Galactose metabolism: 6, 7
- Transport: 6, 3
- Squalene and cholesterol synthesis: 5, 5
- Glutamate metabolism: 5, 6
- Urea cycle: 4, 3
- Nucleotide salvage pathway: 4, 4
- Lysine metabolism: 4, 3
- Cholesterol metabolism: 4, 3
- Fructose and mannose metabolism: 4, 4
- Plant polysaccharide degradation: 4, 2
- Reactions with no subsystem: 4, 2
- Propanoate metabolism: 3, 3
- Glutathione metabolism: 3, 6
- Inositol phosphate metabolism: 3, 1
- Tyrosine metabolism: 3, 11
- Unassigned: 3, 2
- Benzoate degradation: 2, 2
- Fatty acid oxidation: 2, 4
- Biotin metabolism: 1, 6
- Aminobenzoate degradation: 1, 1
- Heparan sulfate degradation: 1, 2
- tRNA Charging: 1, 1
- Tetrahydrobiopterin metabolism: 1, 1
- Miscellaneous: 1, 1
- Oxidative phosphorylation: 1, 1
- Lipoate metabolism: 1, 1
- Naphthalene degradation: 1, 1
- Lipopolysaccharide biosynthesis: 1, 1
- Nucleotide sugar metabolism: 1, 1
- ROS detoxification: 1, 2
- Others: 1, 1
- Sulfur metabolism: 1, 2